Hippo signaling pathway - Delphinus delphis (saddleback dolphin)
KEGG pathway ddp04390
Organism: Delphinus delphis (saddleback dolphin) (Eukaryotes > Animals > Mammals > Artiodactyla)
The steps and any description are KEGG's general ones. This genome's genes are matched to them by orthology.
Class: Environmental Information Processing > Signal transduction

[Interactions and regulation (reference wiring, genes placed by orthology)]
- CRB1/CRB2 binds CRB1/CRB2.
- CDH1 binds CDH1.
- PARD3 binds PARD6A/PARD6G/PARD6B.
- PARD6A/PARD6G/PARD6B binds PRKCZ/PRKCI.
- PATJ binds PALS1.
- PALS1 binds AMOT.
- AMOT binds YAP1/WWTR1.
- WTIP/AJUBA/LIMD1 inhibits SAV1 and LATS2/LATS1.
- LATS2/LATS1 inhibits YAP1/WWTR1 by phosphorylation.
- The complex of LLGL1/LLGL2 + SCRIB + DLG1 group (DLG1, DLG2, DLG3, DLG4, DLG5) indirectly inhibits YAP1/WWTR1.
- FBXW11/BTRC inhibits YAP1/WWTR1.
- CSNK1D/CSNK1E inhibits YAP1/WWTR1.
- The complex of YAP1/WWTR1 + TP73 induces expression of BBC3.
- The complex of YAP1/WWTR1 + TEAD2 group (TEAD2, TEAD1, TEAD3, TEAD4) induces expression of CCN2 and GLI2.
- TGFB1/TGFB2/TGFB3 activates TGFBR1/TGFBR2.
- TGFBR1/TGFBR2 activates SMAD2/SMAD3 by phosphorylation.
- SMAD2/SMAD3 activates BMPR1A/BMPR1B/BMPR2 and SMAD1 by phosphorylation.
- SMAD2/SMAD3 binds SMAD4.
- BMPR1A/BMPR1B/BMPR2 activates SMAD1 by phosphorylation.
- SMAD1 binds SMAD4.
- YAP1 inhibits TGFBR1/TGFBR2 and SMAD2/SMAD3.
- PPP2CB group (PPP2CB, PPP2CA, PPP2R1B, PPP2R2B, PPP2R2C, PPP2R2A, PPP2R2D, 132416386 [PPP2R1]) activates YAP1/WWTR1 by dephosphorylation.
- The complex of PPP1CA/PPP1CB/PPP1CC + TP53BP2 activates YAP1/WWTR1 by dephosphorylation.
- YAP1/WWTR1 induces expression of AREG, BIRC5, ITGB2 and FGF1.
- The complex of SMAD4 + YAP1/WWTR1 + SMAD2/SMAD3 induces expression of SERPINE1 and CCN2.
- BMP2 group (BMP2, BMP4, BMP5, BMP6, BMP7, BMP8B, GDF5, GDF6, GDF7, AMH, 132420017 [BMP8]) activates BMPR1A/BMPR1B/BMPR2.
- WNT1 group (WNT1, WNT2, WNT2B, WNT4, WNT5A, WNT5B, WNT6, WNT7A, WNT7B, WNT9B, WNT9A, WNT10A, WNT10B, WNT11, WNT16) activates FZD7 group (FZD7, FZD1, FZD2, FZD3, FZD4, FZD8, FZD5, FZD6, FZD10, FZD9).
- FZD7 group activates DVL2/DVL3/DVL1.
- The complex of CSNK1D/CSNK1E + DVL2/DVL3/DVL1 inhibits GSK3B.
- GSK3B inhibits the complex of CTNNB1 + APC2/APC + AXIN1/AXIN2 by phosphorylation.
- The complex of WWTR1 + YWHAZ group (YWHAZ, YWHAQ, YWHAB, YWHAE, YWHAH, YWHAG) inhibits CSNK1D/CSNK1E.
- CTNNB1 activates TCF7/TCF7L2/LEF1.
- The complex of SMAD1 + SMAD4 + YAP1 induces expression of ID1 and ID2.
- The complex of TCF7/TCF7L2/LEF1 + TEAD2 group + YAP1 induces expression of AXIN1/AXIN2, NKD1/NKD2, MYC, CCND1/CCND2/CCND3, SOX2, SNAI2 and BIRC2/BIRC3/BIRC5.
- CTNNA1/CTNNA2/CTNNA3 activates YWHAZ group.
- YWHAZ group binds YAP1/WWTR1.

[Genes]
- WNT2 (132430712): wingless-type MMTV integration site family, member 2 [K00182]
- WNT2B (132435237): wingless-type MMTV integration site family, member 2 [K00182]
- WNT4 (132414199): wingless-type MMTV integration site family, member 4 [K00408]
- WNT5A (132432392): wingless-type MMTV integration site family, member 5 [K00444]
- WNT5B (132434370): wingless-type MMTV integration site family, member 5 [K00444]
- WNT6 (132428005): wingless-type MMTV integration site family, member 6 [K00445]
- WNT7A (132431750): wingless-type MMTV integration site family, member 7 [K00572]
- WNT7B (132433376): wingless-type MMTV integration site family, member 7 [K00572]
- WNT9B (132414948): wingless-type MMTV integration site family, member 9 [K01064]
- WNT9A (132421905): wingless-type MMTV integration site family, member 9 [K01064]
- WNT10A (132428004): wingless-type MMTV integration site family, member 10 [K01357]
- WNT10B (132434516): wingless-type MMTV integration site family, member 10 [K01357]
- WNT11 (132429058): wingless-type MMTV integration site family, member 11 [K01384]
- WNT16 (132430720): wingless-type MMTV integration site family, member 16 [K01558]
- APC2 (132422560): (RefSeq) adenomatous polyposis coli protein 2 isoform X1 [K02085]
- APC (132423367): (RefSeq) adenomatous polyposis coli protein isoform X1 [K02085]
- CTNNB1 (132432205): catenin beta 1 [K02105]
- AXIN1 (132437851): axin 1 [K02157]
- FZD2 (132415337): frizzled 2 [K02235]
- FZD3 (132427581): frizzled 3 [K02329]
- DVL2 (132414420): segment polarity protein dishevelled [K02353]
- DVL3 (132424883): segment polarity protein dishevelled [K02353]
- DVL1 (132426075): segment polarity protein dishevelled [K02353]
- FZD4 (132429617): frizzled 4 [K02354]
- FZD8 (132421088): frizzled 5/8 [K02375]
- FZD5 (132428405): frizzled 5/8 [K02375]
- FZD6 (132413199): frizzled 6 [K02376]
- FZD7 (132428434): frizzled 1/7 [K02432]
- FZD1 (132431052): frizzled 1/7 [K02432]
- TCF7 (132423285): transcription factor 7 [K02620]
- FZD10 (132436440): frizzled 9/10 [K02842]
- FZD9 (132438855): frizzled 9/10 [K02842]
- GSK3B (132424716): (RefSeq) glycogen synthase kinase-3 beta isoform X1 [K03083; EC 2.7.11.26]
- WNT1 (132434517): wingless-type MMTV integration site family, member 1 [K03209]
- NKD1 (132417265): naked cuticle [K03213]
- NKD2 (132423700): naked cuticle [K03213]
- FBXW11 (132423067): (RefSeq) F-box\/WD repeat-containing protein 11 isoform X1 [K03362]
- BTRC (132439686): (RefSeq) F-box\/WD repeat-containing protein 1A isoform X1 [K03362]
- 132416386: serine\/threonine-protein phosphatase 2A 65 kDa regulatory subunit A alpha isoform [K03456]
- PPP2R1B (132429542): (RefSeq) serine\/threonine-protein phosphatase 2A 65 kDa regulatory subunit A beta isoform [K03456]
- SERPINE1 (132438869): plasminogen activator inhibitor 1 [K03982]
- PARD3 (132421054): partitioning defective protein 3 [K04237]
- PPP2R2B (132423172): (RefSeq) serine\/threonine-protein phosphatase 2A 55 kDa regulatory subunit B beta isoform isoform X1 [K04354]
- PPP2R2C (132425778): (RefSeq) protein phosphatase 2, regulatory subunit B, gamma isoform X1 [K04354]
- PPP2R2A (132427562): (RefSeq) serine\/threonine-protein phosphatase 2A 55 kDa regulatory subunit B alpha isoform [K04354]
- PPP2R2D (132439515): (RefSeq) serine\/threonine-protein phosphatase 2A 55 kDa regulatory subunit B delta isoform [K04354]
- MYC (132413270): Myc proto-oncogene protein [K04377]
- PPP2CB (132417549): (RefSeq) serine/threonine-protein phosphatase 2A catalytic subunit beta isoform [K04382; EC 3.1.3.16]
- PPP2CA (132423282): (RefSeq) serine/threonine-protein phosphatase 2A catalytic subunit alpha isoform [K04382; EC 3.1.3.16]
- AXIN2 (132414108): (RefSeq) axin-2 [K04385]
- TGFBR2 (132432126): TGF-beta receptor type-2 isoform X1 [K04388; EC 2.7.11.30]
- TCF7L2 (132439596): transcription factor 7-like 2 [K04491]
- LEF1 (132425554): lymphoid enhancer-binding factor 1 [K04492]
- SMAD2 (132436266): mothers against decapentaplegic homolog 2 [K04500]
- SMAD4 (132436288): mothers against decapentaplegic homolog 4 [K04501]
- CCND1 (132430150): G1/S-specific cyclin-D1 [K04503]
- BMP4 (132419547): bone morphogenetic protein 4 isoform X1 [K04662]
- BMP5 (132431594): bone morphogenetic protein 5 [K04663]
- GDF5 (132438515): growth/differentiation factor 5 [K04664]
- AMH (132421719): muellerian-inhibiting factor [K04665]
- BMPR2 (132428430): bone morphogenetic protein receptor type-2 [K04671; EC 2.7.11.30]
- BMPR1A (132439879): bone morphogenetic protein receptor type-1A [K04673; EC 2.7.11.30]
- TGFBR1 (132427215): TGF-beta receptor type-1 isoform X1 [K04674; EC 2.7.11.30]
- SMAD1 (132425799): mothers against decapentaplegic homolog 1 [K04676]
- ID1 (132438570): DNA-binding protein inhibitor ID1 [K04680]
- CDH1 (132416573): (RefSeq) cadherin-1 [K05689]
- CTNNA1 (132423248): catenin alpha [K05691]
- CTNNA2 (132435288): catenin alpha [K05691]
- CTNNA3 (132439993): catenin alpha [K05691]
- ACTG1 (132414321): (RefSeq) actin, cytoplasmic 2 [K05692]
- ACTB (132438365): (RefSeq) actin, cytoplasmic 1 [K05692]
- 132439203: actin, cytoplasmic 1-like [K05692]
- SNAI2 (132440428): snail 2 [K05706]
- PRKCI (132424937): (RefSeq) protein kinase C iota type isoform X1 [K06069; EC 2.7.11.13]
- PALS1 (132420186): MAGUK p55 subfamily member 5 [K06091]
- PATJ (132432474): InaD-like protein [K06092]
- PARD6A (132417097): (RefSeq) partitioning defective 6 homolog alpha isoform X1 [K06093]
- PARD6G (132436369): (RefSeq) partitioning defective 6 homolog gamma [K06093]
- PARD6B (132439006): (RefSeq) partitioning defective 6 homolog beta [K06093]
- LLGL1 (132414641): lethal(2) giant larvae protein [K06094]
- LLGL2 (132415090): lethal(2) giant larvae protein [K06094]
- PPP1CA (132430125): (RefSeq) serine/threonine-protein phosphatase PP1-alpha catalytic subunit [K06269; EC 3.1.3.16]
- PPP1CB (132435018): (RefSeq) serine/threonine-protein phosphatase PP1-beta catalytic subunit [K06269; EC 3.1.3.16]
- PPP1CC (132435879): (RefSeq) serine/threonine-protein phosphatase PP1-gamma catalytic subunit isoform X1 [K06269; EC 3.1.3.16]
- ITGB2 (132424507): integrin beta 2 [K06464]
- YWHAE (132415291): 14-3-3 protein epsilon [K06630]
- MOB1B (132425926): MOB kinase activator 1 [K06685]
- MOB1A (132435318): MOB kinase activator 1 [K06685]
- CCN2 (132436918): connective tissue growth factor (insulin-like growth factor-binding protein 8) [K06827]
- BIRC5 (132414434): (RefSeq) baculoviral IAP repeat-containing protein 5 [K08731]
- LATS2 (132413554): (RefSeq) serine/threonine-protein kinase LATS2 [K08791; EC 2.7.11.1]
- LATS1 (132436853): (RefSeq) serine/threonine-protein kinase LATS1 [K08791; EC 2.7.11.1]
- CSNK1D (132414177): (RefSeq) casein kinase I isoform X1 [K08959; EC 2.7.11.1]
- CSNK1E (132434077): (RefSeq) casein kinase I isoform X1 [K08960; EC 2.7.11.1]
- TEAD2 (132416222): transcriptional enhancer factor [K09448]
- TEAD1 (132429784): transcriptional enhancer factor [K09448]
- TEAD3 (132432057): transcriptional enhancer factor [K09448]
- TEAD4 (132434224): transcriptional enhancer factor [K09448]
- AREG (132425403): amphiregulin [K09782]
- RASSF1 (132432326): Ras association domain-containing protein 1 [K09850]
- RASSF6 (132425912): Ras association domain-containing protein 6 [K09854]
- 132428766: Ras association domain-containing protein 6 [K09854]
- BBC3 (132417273): Bcl-2-binding component 3 [K10132]
- TP73 (132426477): tumor protein p73 [K10148]
- CCND2 (132433424): G1/S-specific cyclin-D2 [K10151]
- CCND3 (132432008): G1/S-specific cyclin-D3 [K10152]
- DLG4 (132414422): discs large protein 4 [K11828]
- DLG2 (132429630): discs large protein 2 [K12075]
- DLG1 (132424804): (RefSeq) disks large homolog 1 isoform X1 [K12076]
- TGFB1 (132416473): transforming growth factor beta-1 proprotein isoform X1 [K13375]
- TGFB2 (132415140): transforming growth factor beta-2 proprotein isoform X1 [K13376]
- TGFB3 (132419482): transforming growth factor beta-3 proprotein [K13377]
- BMPR1B (132425288): bone morphogenetic protein receptor type-1B isoform X1 [K13578; EC 2.7.11.30]
- BIRC2 (132429579): baculoviral IAP repeat-containing protein 2/3 [K16060]
- BIRC3 (132429580): baculoviral IAP repeat-containing protein 2/3 [K16060]
- SCRIB (132413313): protein scribble [K16175]
- YWHAZ (132413185): 14-3-3 protein beta/theta/zeta [K16197]
- YWHAQ (132435130): 14-3-3 protein beta/theta/zeta [K16197]
- YWHAB (132437523): 14-3-3 protein beta/theta/zeta [K16197]
- YWHAH (132436026): 14-3-3 protein gamma/eta [K16198]
- YWHAG (132438253): 14-3-3 protein gamma/eta [K16198]
- BMP6 (132432843): bone morphogenetic protein 6 [K16620]
- BMP7 (132438988): bone morphogenetic protein 7 [K16621]
- 132420017: bone morphogenetic protein 8 [K16622]
- BMP8B (132430723): bone morphogenetic protein 8B [K16622]
- CRB1 (132415465): protein crumbs [K16681]
- CRB2 (132426519): protein crumbs [K16681]
- WTIP (132415846): (RefSeq) Wilms tumor protein 1-interacting protein isoform X1 [K16682]
- AJUBA (132420424): (RefSeq) LIM domain-containing protein ajuba [K16682]
- LIMD1 (132432229): (RefSeq) LIM domain-containing protein 1 isoform X1 [K16682]
- NF2 (132435990): merlin [K16684]
- WWC1 (132423079): protein KIBRA [K16685]
- SAV1 (132420287): scaffold protein salvador [K16686]
- YAP1 (132429581): transcriptional coactivator YAP1 [K16687]
- SOX2 (132424178): transcription factor SOX2 (SOX group B) [K16796]
- GLI2 (132428226): zinc finger protein GLI2 [K16798]
- AMOT (132418824): angiomotin [K16819]
- WWTR1 (132425061): WW domain-containing transcription regulator protein 1 [K16820]
- FRMD1 (132436783): FERM domain-containing protein 1 [K16821]
- FRMD6 (132420277): FERM domain-containing protein 6 [K16822]
- TP53BP2 (132414900): apoptosis-stimulating of p53 protein 2 [K16823]
- ID2 (132435140): DNA-binding protein inhibitor ID2 [K17693]
- FGF1 (132423186): fibroblast growth factor 1 [K18496]
- PRKCZ (132426216): (RefSeq) protein kinase C zeta type isoform X1 [K18952; EC 2.7.11.13]
- GDF6 (132440252): growth/differentiation factor 6 [K20012]
- GDF7 (132435508): growth/differentiation factor 7 [K20013]
- DLG3 (132418524): discs large protein 3 [K21098]
- BMP2 (132437787): bone morphogenetic protein 2 isoform X1 [K21283]
- SMAD3 (132420878): mothers against decapentaplegic homolog 3 [K23605]
- DLG5 (132439906): discs large protein 5 [K24050]
